A KEGG organism pathway
Organism: Iamia sp. SCSIO 61187 (Prokaryotes > Bacteria > Actinomycetota > Iamia)
Genes are placed on KEGG's reference pathway by orthology. The organism may not use every step.

Interactions and regulation (reference wiring, genes placed by orthology):
* Key: -> activation, -| inhibition, => induced expression, =| repressed expression, --- binding, -+- dissociation, ..> indirect effect, -/- lost interaction, ... state change.
* Vancomycin is linked to HC251_12740 [vanSAc] (relation type not given)

Genes:
* HC251_12740: HAMP domain-containing histidine kinase [K18351; EC 2.7.13.3]
* HC251_14950: D-alanine--D-alanine ligase [K01921; EC 6.3.2.4]
* HC251_03310: alanine racemase [K01775; EC 5.1.1.1]
* HC251_07055: lactate dehydrogenase [K18347; EC 1.1.1.-]
* HC251_07060: D-alanine--D-alanine ligase [K15739; EC 6.1.2.1]
* HC251_14945: UDP-N-acetylmuramoyl-tripeptide--D-alanyl-D-alanine ligase [K01929; EC 6.3.2.10]
* HC251_10390: phospho-N-acetylmuramoyl-pentapeptide-transferase [K01000; EC 2.7.8.13]
* HC251_10400: UDP-N-acetylglucosamine--N-acetylmuramyl-(pentapeptide) pyrophosphoryl-undecaprenol N-acetylglucosamine transferase [K02563; EC 2.4.1.227]
* HC251_12750: M15 family metallopeptidase [K07260; EC 3.4.17.14]

The pathway described above: Vancomycin resistance - Iamia sp. SCSIO 61187
KEGG pathway iam01502
Class: Human Diseases > Drug resistance: antimicrobial
